Organism: Rhodonellum psychrophilum GCM71 = DSM 17998. Proteins placed by automatic annotation (unreviewed entries).

Sub-pathway: D-glyceraldehyde 3-phosphate and glycerone phosphate from D-glucose
Step 2 of 4: glucose-6-phosphate isomerase (EC 5.3.1.9). Genes: pgi (P872_16270, U5C0T2)
  alpha-D-glucose 6-phosphate = beta-D-fructose 6-phosphate [RHEA:11816]
Step 3 of 4: 6-phosphofructokinase (EC 2.7.1.11). Genes: pfkA (P872_08525, U5BX10), pfkA (P872_01230, U5C4S6), pfkA (P872_24600, U5C6L4)
  beta-D-fructose 6-phosphate + ATP = beta-D-fructose 1,6-bisphosphate + ADP + H(+) [RHEA:16109]
Step 4 of 4: fructose-bisphosphate aldolase (EC 4.1.2.13). Genes: P872_24610 (U5C3G2)
  beta-D-fructose 1,6-bisphosphate = D-glyceraldehyde 3-phosphate + dihydroxyacetone phosphate [RHEA:14729]

Sub-pathway: D-glyceraldehyde 3-phosphate from glycerone phosphate
Step 1 of 1: triose-phosphate isomerase (EC 5.3.1.1). Genes: tpiA (P872_01925, U5C6G9)
  D-glyceraldehyde 3-phosphate = dihydroxyacetone phosphate [RHEA:18585]

Sub-pathway: pyruvate from D-glyceraldehyde 3-phosphate
Step 2 of 5: phosphoglycerate kinase (EC 2.7.2.3). Genes: pgk (P872_16805, U5C4N9)
  (2R)-3-phosphoglycerate + ATP = (2R)-3-phospho-glyceroyl phosphate + ADP [RHEA:14801]
Step 3 of 5: phosphoglycerate mutase (2,3-diphosphoglycerate-dependent) (EC 5.4.2.11); phosphoglycerate mutase (2,3-diphosphoglycerate-independent) (EC 5.4.2.12). Genes: gpmI (P872_00575, U5BTT5)
  (2R)-2-phosphoglycerate = (2R)-3-phosphoglycerate [RHEA:15901]
Step 4 of 5: phosphopyruvate hydratase (EC 4.2.1.11). Genes: eno (P872_23245, U5C9W9)
  (2R)-2-phosphoglycerate = phosphoenolpyruvate + H2O [RHEA:10164]
Step 5 of 5: pyruvate kinase (EC 2.7.1.40). Genes: P872_01190 (U5C1H8), P872_05260 (U5C3W2)
  pyruvate + ATP = phosphoenolpyruvate + ADP + H(+) [RHEA:18157]

Pathway: glycolysis (carbohydrate degradation) in Rhodonellum psychrophilum GCM71 = DSM 17998.
